Chlorella Ohadii GEM (fayazsoleymani/c_ohadii_GEM): Metabolism of xenobiotics by cytochrome P450
Organism: Chlorella ohadii
33 reactions and 4 genes.

reaction | equation | compartment | EC | gene rule | PMID
R07002: (1R)-hydroxy-(2R)-glutathionyl-1,2-dihydronaphthalene glutathione-lyase (epoxide-forming) | (1R,2S)-Naphthalene 1,2-oxide + glutathione → (1R)-Hydroxy-(2R)-glutathionyl-1,2-dihydronaphthalene | cytoplasm | - | KAI7842899.1 | -
R07003: (1R)-glutathionyl-(2R)-hydroxy-1,2-dihydronaphthalene glutathione-lyase (epoxide-forming) | (1S,2R)-Naphthalene 1,2-oxide + glutathione → (1R)-Glutathionyl-(2R)-hydroxy-1,2-dihydronaphthalene | cytoplasm | - | KAI7842899.1 | -
R07004: (1S)-hydroxy-(2S)-glutathionyl-1,2-dihydronaphthalene glutathione-lyase (epoxide-forming) | (1S,2R)-Naphthalene 1,2-oxide + glutathione → (1S)-Hydroxy-(2S)-glutathionyl-1,2-dihydronaphthalene | cytoplasm | - | KAI7842899.1 | -
R07023: 1-nitro-7-hydroxy-8-glutathionyl-7,8-dihydronaphthalene glutathione-lyase (epoxide-forming) | 1-Nitronaphthalene-7,8-oxide + glutathione → 1-Nitro-7-hydroxy-8-glutathionyl-7,8-dihydronaphthalene | cytoplasm | - | KAI7842899.1 | -
R07024: 1-nitro-7-glutathionyl-8-hydroxy-7,8-dihydronaphthalene glutathione-lyase (epoxide-forming) | 1-Nitronaphthalene-7,8-oxide + glutathione → 1-Nitro-7-glutathionyl-8-hydroxy-7,8-dihydronaphthalene | cytoplasm | - | KAI7842899.1 | -
R07025: 1-nitro-5-hydroxy-6-glutathionyl-5,6-dihydronaphthalene glutathione-lyase (epoxide-forming) | 1-Nitronaphthalene-5,6-oxide + glutathione → 1-Nitro-5-hydroxy-6-glutathionyl-5,6-dihydronaphthalene | cytoplasm | - | KAI7842899.1 | -
R07026: 1-nitro-5-glutathionyl-6-hydroxy-5,6-dihydronaphthalene glutathione-lyase (epoxide-forming) | 1-Nitronaphthalene-5,6-oxide + glutathione → 1-Nitro-5-glutathionyl-6-hydroxy-5,6-dihydronaphthalene | cytoplasm | - | KAI7842899.1 | -
R07069: 3,4-dihydro-3-hydroxy-4-S-glutathionyl bromobenzene glutathione-lyase (epoxide-forming) | Bromobenzene-3,4-oxide + glutathione → 3,4-Dihydro-3-hydroxy-4-S-glutathionyl bromobenzene | cytoplasm | - | KAI7842899.1 | -
R07070: 2,3-dihydro-2-S-glutathionyl-3-hydroxy bromobenzene glutathione-lyase (epoxide-forming) | Bromobenzene-2,3-oxide + glutathione → 2,3-Dihydro-2-S-glutathionyl-3-hydroxy bromobenzene | cytoplasm | - | KAI7842899.1 | -
R07083: 4,5-dihydro-4-hydroxy-5-S-glutathionyl-benzo[a]pyrene glutathione-lyase (epoxide-forming) | benzo[a]pyrene-4,5-oxide + glutathione → 4,5-Dihydro-4-hydroxy-5-S-glutathionyl-benzo[a]pyrene | cytoplasm | - | KAI7842899.1 | -
R07084: 7,8-dihydro-7-hydroxy-8-S-glutathionyl-benzo[a]pyrene hydrolase | Benzo[a]pyrene-7,8-dihydrodiol + glutathione → 7,8-Dihydro-7-hydroxy-8-S-glutathionyl-benzo[a]pyrene + H2O | cytoplasm | - | KAI7842899.1 | -
R07091: S-(2,2-dichloro-1-hydroxy)ethyl-glutathione 2,2-dichloroacetaldehyde-lyase (glutathione-forming) | 2,2-Dichloroacetaldehyde + glutathione → S-(2,2-Dichloro-1-hydroxy)ethyl glutathione | cytoplasm | - | KAI7842899.1 | -
R07092: 1,1-dichloroethylene-epoxide:glutathione S-(chloroepoxyethyl)transferase [2-(S-glutathionyl)acetyl-chloride-forming] | 1,1-Dichloroethylene epoxide + glutathione → 2-(S-Glutathionyl)acetyl chloride + HCl | cytoplasm | - | KAI7842899.1 | -
R07094: 2-(S-glutathionyl)acetyl-chloride:glutathione 2-(S-glutathionyl)acetyltransferase | 2-(S-Glutathionyl)acetyl chloride + glutathione → 2-(S-Glutathionyl)acetyl glutathione + HCl | cytoplasm | - | KAI7842899.1 | -
R07093: chloroacetyl-chloride:glutathione S-chloroacetyltransferase | Chloroacetyl chloride + glutathione → S-(2-Chloroacetyl)glutathione + HCl | cytoplasm | - | KAI7842899.1 | -
R07100: trichloroethene:glutathione S-(1,2-dichlorovinyl)transferase | glutathione + trichloroethene → S-(1,2-Dichlorovinyl)glutathione + HCl | cytoplasm | - | KAI7842899.1 | -
R07105: trichloroethanol:NAD+ oxidoreductase | chloral hydrate + NADH + H+ → trichloroethanol + NAD+ + H2O | cytoplasm | - | KAI7836929.1 | -
R07113: 1,2-dibromoethane:glutathione ethylenetransferase (episulfonium-forming) | 1,2-dibromoethane + glutathione + H+ → Glutathione episulfonium ion + 2 hydrogen bromide | cytoplasm | - | KAI7842899.1 | -
R07116: 2-bromoacetaldehyde:glutathione S-(formylmethyl)transferase | 2-Bromoacetaldehyde + glutathione → S-(Formylmethyl)glutathione + hydrogen bromide | cytoplasm | - | KAI7842899.1 | -
R09409: glutathione-S-transferase | Aflatoxin B1-exo-8,9-epoxide + glutathione → Aflatoxin B1exo-8,9-epoxide-GSH | cytoplasm | - | KAI7842899.1 | -
R09412 | Aflatoxin B1 dialdehyde → 1,2,3,4-Tetrahydro-alpha,7-dihydroxy-beta-(hydroxymethyl)-9-methoxy-3,4-dioxocyclopenta[c][1]benzopyran-6-propanal | cytoplasm | - | KAI7840021.1 | -
R09414 | 1,2,3,4-Tetrahydro-alpha,7-dihydroxy-beta-(hydroxymethyl)-9-methoxy-3,4-dioxocyclopenta[c][1]benzopyran-6-propanal → 6-[2,3-Dihydroxy-1-(hydroxymethyl)propyl]-1,2-dihydro-7-hydroxy-9-methoxy-cyclopenta[c][1]benzopyran-3,4-dione | cytoplasm | - | KAI7840021.1 | -
R09413 | Aflatoxin B1 dialdehyde → alpha-(1,2-Dihydroxyethyl)-1,2,3,4-tetrahydro-7-hydroxy-9-methoxy-3,4-dioxocyclopenta[c][1]benzopyran-6-acetaldehyde | cytoplasm | - | KAI7840021.1 | -
R09415 | alpha-(1,2-Dihydroxyethyl)-1,2,3,4-tetrahydro-7-hydroxy-9-methoxy-3,4-dioxocyclopenta[c][1]benzopyran-6-acetaldehyde → 6-[2,3-Dihydroxy-1-(hydroxymethyl)propyl]-1,2-dihydro-7-hydroxy-9-methoxy-cyclopenta[c][1]benzopyran-3,4-dione | cytoplasm | - | KAI7840021.1 | -
R09420: carbonyl reductase | 4-(N-nitrosomethylamino)-1-(3-pyridyl)butan-1-one + NADPH + H+ → 4-(methylnitrosamino)-1-(3-pyridyl)-1-butanol + NADP+ | cytoplasm | - | KAI7844205.1 | -
R07009: rxn04816 | (1R,2S)-Naphthalene 1,2-oxide → 1-naphthol | cytoplasm | - | - | -
R07010: rxn04817 | (1S,2R)-Naphthalene 1,2-oxide → 1-naphthol | cytoplasm | - | - | -
R07011: rxn04818 | (1R,2S)-Naphthalene 1,2-oxide → 2-naphthol | cytoplasm | - | - | -
R07012: rxn04819 | (1S,2R)-Naphthalene 1,2-oxide → 2-naphthol | cytoplasm | - | - | -
R09431 | 4-[(Hydroxymethyl)nitrosoamino]-1-(3-pyridinyl)-1-butanone → 4-(Nitrosoamino)-1-(3-pyridinyl)-1-butanone + formaldehyde | cytoplasm | - | - | -
R09432 | alpha-[3-[(Hydroxymethyl)nitrosoamino]propyl]-3-pyridinemethanol → alpha-[3-(Nitrosoamino)propyl]-3-pyridinemethanol + formaldehyde | cytoplasm | - | - | -
R09433 | 4-Hydroxy-4-(methylnitrosoamino)-1-(3-pyridinyl)-1-butanone → N-Nitrosomethanamine + 4-oxo-4-(pyridin-3-yl)butanal | cytoplasm | - | - | -
R09434 | 1-(Methylnitrosoamino)-4-(3-pyridinyl)-1,4-butanediol → N-Nitrosomethanamine + 5-(3-Pyridyl)-2-hydroxytetrahydrofuran | cytoplasm | - | - | -

Genes: KAI7842899.1, KAI7836929.1, KAI7840021.1, KAI7844205.1